Organism: Streptomyces bauhiniae. Proteins placed by automatic annotation (unreviewed entries).

Other members. Genes: pafA (E5083_26385, A0A4Z1CW25), pup (E5083_26415, A0A4Z1CW92), prcB (E5083_26405, A0A4Z1CWD1), prcA (E5083_26400, A0A4Z1CWM9)

Pathway: proteasomal Pup-dependent pathway (protein degradation) in Streptomyces bauhiniae.
